Pathway: Polyketide sugar unit biosynthesis - Parabacteroides faecis
KEGG pathway pfai00523
Organism: Parabacteroides faecis (Prokaryotes > Bacteria > Bacteroidota > Parabacteroides)
The steps and any description are KEGG's general ones. This genome's genes are matched to them by orthology.
Class: Metabolism > Metabolism of terpenoids and polyketides

## dTDP-L-Rha biosynthesis, Glc-1P => dTDP-L-Rha (module M00793, complete in this genome)
(1) D-Glucose 1-phosphate => dTDP-glucose. dTTP + D-Glucose 1-phosphate <=> Diphosphate + dTDP-glucose (R02328, EC 2.7.7.24). Catalysed by glucose-1-phosphate thymidylyltransferase: rfbA (NXY11_06680).
(2) dTDP-glucose => dTDP-4-oxo-6-deoxy-D-glucose. dTDP-glucose <=> dTDP-4-oxo-6-deoxy-D-glucose + H2O (R06513, EC 4.2.1.46). Catalysed by dTDP-glucose 4,6-dehydratase: rfbB (NXY11_04740).
(3) dTDP-4-oxo-6-deoxy-D-glucose <=> dTDP-4-dehydro-beta-L-rhamnose (R06514, EC 5.1.3.13). Catalysed by dTDP-4-dehydrorhamnose 3,5-epimerase: rfbC (NXY11_13140), rfbC (NXY11_04735).
(4) dTDP-4-dehydro-beta-L-rhamnose => dTDP-L-rhamnose. dTDP-L-rhamnose + NADP+ <=> dTDP-4-dehydro-beta-L-rhamnose + NADPH + H+ (R02777, EC 1.1.1.133). Catalysed by dTDP-4-dehydrorhamnose reductase: rfbD (NXY11_23495), rfbD (NXY11_25055).

## Modules complete in this genome
  dTDP-L-Rha biosynthesis, Glc-1P => dTDP-L-Rha (M00793)
